Organism: Secale cereale
Source: MapMan bin assignment (PLAZA 5.0)

Genes assigned to this bin (1):
- GWHGASIY012561

MapMan bin: RNA processing > RNA surveillance > mRNA deadenylation-dependent decay > mRNA decapping complex > regulatory component DCP5
Identifier: 16.4.2.2.3
Parent bin: RNA processing > RNA surveillance > mRNA deadenylation-dependent decay > mRNA decapping complex
